Exchange/demand reaction in Catenibacterium mitsuokai ERR1022284
Subsystem of AGORA2 Catenibacterium mitsuokai ERR1022284, a genome-scale metabolic model of Catenibacterium mitsuokai ERR1022284, version 2.01. It holds 128 reactions and 213 genes.

- ATP + H2O => ADP + H+ + phosphate in the cytosol. Demand for ATP, Cytosolic, no gene assigned.
- => DNA replication in the cytosol. DNA replication, encoded by (ERR1022284.contigs.RAST.CDS.5123 or ERR1022284.contigs.RAST.CDS.3720 or ERR1022284.contigs.RAST.CDS.2718) and (ERR1022284.contigs.RAST.CDS.6036 or ERR1022284.contigs.RAST.CDS.1242) and (ERR1022284.contigs.RAST.CDS.3597 or ERR1022284.contigs.RAST.CDS.841) and (ERR1022284.contigs.RAST.CDS.6104 or ERR1022284.contigs.RAST.CDS.3219 or ERR1022284.contigs.RAST.CDS.3719) and ERR1022284.contigs.RAST.CDS.865 and (ERR1022284.contigs.RAST.CDS.4746 or ERR1022284.contigs.RAST.CDS.5983) and (ERR1022284.contigs.RAST.CDS.1832 or ERR1022284.contigs.RAST.CDS.2845 or ERR1022284.contigs.RAST.CDS.5528 or ERR1022284.contigs.RAST.CDS.5620 or ERR1022284.contigs.RAST.CDS.51 or ERR1022284.contigs.RAST.CDS.138 or ERR1022284.contigs.RAST.CDS.5923) and ERR1022284.contigs.RAST.CDS.4905 and (ERR1022284.contigs.RAST.CDS.2660 or ERR1022284.contigs.RAST.CDS.3230) and (ERR1022284.contigs.RAST.CDS.2719 or ERR1022284.contigs.RAST.CDS.2665) and (ERR1022284.contigs.RAST.CDS.4745 or ERR1022284.contigs.RAST.CDS.6215) and (ERR1022284.contigs.RAST.CDS.3106 or ERR1022284.contigs.RAST.CDS.943) and (ERR1022284.contigs.RAST.CDS.5536 or ERR1022284.contigs.RAST.CDS.1247) and (ERR1022284.contigs.RAST.CDS.2332 or ERR1022284.contigs.RAST.CDS.3991) and ERR1022284.contigs.RAST.CDS.4906 and unknown gene and (ERR1022284.contigs.RAST.CDS.3156 or ERR1022284.contigs.RAST.CDS.4453 or ERR1022284.contigs.RAST.CDS.454) and (ERR1022284.contigs.RAST.CDS.1241 or ERR1022284.contigs.RAST.CDS.3804) and (ERR1022284.contigs.RAST.CDS.4212 or ERR1022284.contigs.RAST.CDS.1292 or ERR1022284.contigs.RAST.CDS.859 or ERR1022284.contigs.RAST.CDS.720) and unknown gene and (ERR1022284.contigs.RAST.CDS.2354 or ERR1022284.contigs.RAST.CDS.1245) and (ERR1022284.contigs.RAST.CDS.939 or ERR1022284.contigs.RAST.CDS.4102) and ERR1022284.contigs.RAST.CDS.535.
- => Protein biosynthesis in the cytosol. Protein biosynthesis, encoded by (ERR1022284.contigs.RAST.CDS.2912 or ERR1022284.contigs.RAST.CDS.4479) and (ERR1022284.contigs.RAST.CDS.2586 or ERR1022284.contigs.RAST.CDS.4009) and (ERR1022284.contigs.RAST.CDS.653 or ERR1022284.contigs.RAST.CDS.2129) and (ERR1022284.contigs.RAST.CDS.1440 or ERR1022284.contigs.RAST.CDS.5674) and (ERR1022284.contigs.RAST.CDS.5551 or ERR1022284.contigs.RAST.CDS.3157) and unknown gene and (ERR1022284.contigs.RAST.CDS.3314 or ERR1022284.contigs.RAST.CDS.3224) and (ERR1022284.contigs.RAST.CDS.2122 or ERR1022284.contigs.RAST.CDS.646) and (ERR1022284.contigs.RAST.CDS.1301 or ERR1022284.contigs.RAST.CDS.2774) and ERR1022284.contigs.RAST.CDS.2722 and unknown gene and (ERR1022284.contigs.RAST.CDS.651 or ERR1022284.contigs.RAST.CDS.2127) and (ERR1022284.contigs.RAST.CDS.4263 or ERR1022284.contigs.RAST.CDS.3559) and (ERR1022284.contigs.RAST.CDS.6178 or ERR1022284.contigs.RAST.CDS.4035) and (ERR1022284.contigs.RAST.CDS.794 or ERR1022284.contigs.RAST.CDS.2108) and (ERR1022284.contigs.RAST.CDS.2121 or ERR1022284.contigs.RAST.CDS.645) and (ERR1022284.contigs.RAST.CDS.1154 or ERR1022284.contigs.RAST.CDS.4616) and (ERR1022284.contigs.RAST.CDS.2872 or ERR1022284.contigs.RAST.CDS.1820) and (ERR1022284.contigs.RAST.CDS.793 or ERR1022284.contigs.RAST.CDS.2109) and (ERR1022284.contigs.RAST.CDS.3822 or ERR1022284.contigs.RAST.CDS.3237) and (ERR1022284.contigs.RAST.CDS.2104 or ERR1022284.contigs.RAST.CDS.150) and (ERR1022284.contigs.RAST.CDS.649 or ERR1022284.contigs.RAST.CDS.2125) and (ERR1022284.contigs.RAST.CDS.662 or ERR1022284.contigs.RAST.CDS.2137) and (ERR1022284.contigs.RAST.CDS.2772 or ERR1022284.contigs.RAST.CDS.674) and (ERR1022284.contigs.RAST.CDS.868 or ERR1022284.contigs.RAST.CDS.4780) and (ERR1022284.contigs.RAST.CDS.3315 or ERR1022284.contigs.RAST.CDS.946) and (ERR1022284.contigs.RAST.CDS.1248 or ERR1022284.contigs.RAST.CDS.2978) and (ERR1022284.contigs.RAST.CDS.3821 or ERR1022284.contigs.RAST.CDS.488 or ERR1022284.contigs.RAST.CDS.3148) and (ERR1022284.contigs.RAST.CDS.2742 or ERR1022284.contigs.RAST.CDS.402) and (ERR1022284.contigs.RAST.CDS.1761 or ERR1022284.contigs.RAST.CDS.1308) and (ERR1022284.contigs.RAST.CDS.660 or ERR1022284.contigs.RAST.CDS.2135) and (ERR1022284.contigs.RAST.CDS.640 or ERR1022284.contigs.RAST.CDS.2116) and (ERR1022284.contigs.RAST.CDS.2136 or ERR1022284.contigs.RAST.CDS.661) and (ERR1022284.contigs.RAST.CDS.2130 or ERR1022284.contigs.RAST.CDS.654) and (ERR1022284.contigs.RAST.CDS.2641 or ERR1022284.contigs.RAST.CDS.1332) and (ERR1022284.contigs.RAST.CDS.1495 or ERR1022284.contigs.RAST.CDS.5549) and (ERR1022284.contigs.RAST.CDS.2762 or ERR1022284.contigs.RAST.CDS.617) and (ERR1022284.contigs.RAST.CDS.546 or ERR1022284.contigs.RAST.CDS.3047) and (ERR1022284.contigs.RAST.CDS.1155 or ERR1022284.contigs.RAST.CDS.5074) and (ERR1022284.contigs.RAST.CDS.2117 or ERR1022284.contigs.RAST.CDS.641) and (ERR1022284.contigs.RAST.CDS.2091 or ERR1022284.contigs.RAST.CDS.2916) and (ERR1022284.contigs.RAST.CDS.2115 or ERR1022284.contigs.RAST.CDS.639) and (ERR1022284.contigs.RAST.CDS.2140 or ERR1022284.contigs.RAST.CDS.664) and (ERR1022284.contigs.RAST.CDS.2773 or ERR1022284.contigs.RAST.CDS.675) and (ERR1022284.contigs.RAST.CDS.1139 or ERR1022284.contigs.RAST.CDS.4783) and (ERR1022284.contigs.RAST.CDS.1318 or ERR1022284.contigs.RAST.CDS.6151) and (ERR1022284.contigs.RAST.CDS.149 or ERR1022284.contigs.RAST.CDS.2103) and (ERR1022284.contigs.RAST.CDS.650 or ERR1022284.contigs.RAST.CDS.2126) and (ERR1022284.contigs.RAST.CDS.2131 or ERR1022284.contigs.RAST.CDS.655) and (ERR1022284.contigs.RAST.CDS.2119 or ERR1022284.contigs.RAST.CDS.643) and (ERR1022284.contigs.RAST.CDS.2095 or ERR1022284.contigs.RAST.CDS.4969) and (ERR1022284.contigs.RAST.CDS.5499 or ERR1022284.contigs.RAST.CDS.182 or ERR1022284.contigs.RAST.CDS.3517) and ERR1022284.contigs.RAST.CDS.2721 and (ERR1022284.contigs.RAST.CDS.2178 or ERR1022284.contigs.RAST.CDS.2138) and (ERR1022284.contigs.RAST.CDS.1138 or ERR1022284.contigs.RAST.CDS.4782) and (ERR1022284.contigs.RAST.CDS.636 or ERR1022284.contigs.RAST.CDS.2112) and (ERR1022284.contigs.RAST.CDS.635 or ERR1022284.contigs.RAST.CDS.2111) and (ERR1022284.contigs.RAST.CDS.3955 or ERR1022284.contigs.RAST.CDS.542) and (ERR1022284.contigs.RAST.CDS.2128 or ERR1022284.contigs.RAST.CDS.652) and unknown gene and (ERR1022284.contigs.RAST.CDS.6110 or ERR1022284.contigs.RAST.CDS.1867) and (ERR1022284.contigs.RAST.CDS.2120 or ERR1022284.contigs.RAST.CDS.644) and (ERR1022284.contigs.RAST.CDS.148 or ERR1022284.contigs.RAST.CDS.2102) and (ERR1022284.contigs.RAST.CDS.5826 or ERR1022284.contigs.RAST.CDS.3144) and (ERR1022284.contigs.RAST.CDS.4901 or ERR1022284.contigs.RAST.CDS.2770) and (ERR1022284.contigs.RAST.CDS.638 or ERR1022284.contigs.RAST.CDS.2114) and (ERR1022284.contigs.RAST.CDS.647 or ERR1022284.contigs.RAST.CDS.2123) and (ERR1022284.contigs.RAST.CDS.642 or ERR1022284.contigs.RAST.CDS.2118) and (ERR1022284.contigs.RAST.CDS.2113 or ERR1022284.contigs.RAST.CDS.637) and (ERR1022284.contigs.RAST.CDS.1821 or ERR1022284.contigs.RAST.CDS.6035) and (ERR1022284.contigs.RAST.CDS.3532 or ERR1022284.contigs.RAST.CDS.3751) and (ERR1022284.contigs.RAST.CDS.6278 or ERR1022284.contigs.RAST.CDS.1321) and (ERR1022284.contigs.RAST.CDS.2124 or ERR1022284.contigs.RAST.CDS.648) and (ERR1022284.contigs.RAST.CDS.3155 or ERR1022284.contigs.RAST.CDS.5550) and ERR1022284.contigs.RAST.CDS.2723 and (ERR1022284.contigs.RAST.CDS.3313 or ERR1022284.contigs.RAST.CDS.3222) and (ERR1022284.contigs.RAST.CDS.1333 or ERR1022284.contigs.RAST.CDS.4532).
- => RNA transcription in the cytosol. RNA transcription, encoded by (ERR1022284.contigs.RAST.CDS.5831 or ERR1022284.contigs.RAST.CDS.3122) and unknown gene and (ERR1022284.contigs.RAST.CDS.153 or ERR1022284.contigs.RAST.CDS.2106) and (ERR1022284.contigs.RAST.CDS.1249 or ERR1022284.contigs.RAST.CDS.6281) and ERR1022284.contigs.RAST.CDS.5438 and (ERR1022284.contigs.RAST.CDS.2664 or ERR1022284.contigs.RAST.CDS.545) and (ERR1022284.contigs.RAST.CDS.2105 or ERR1022284.contigs.RAST.CDS.152) and ERR1022284.contigs.RAST.CDS.778 and (ERR1022284.contigs.RAST.CDS.5898 or ERR1022284.contigs.RAST.CDS.1290) and unknown genes and (ERR1022284.contigs.RAST.CDS.663 or ERR1022284.contigs.RAST.CDS.2139) and (ERR1022284.contigs.RAST.CDS.2411 or ERR1022284.contigs.RAST.CDS.1831).
Boundary reactions, cytosol, leaves the system: 2-(Hydroxymethyl)phenol; 4-Hydroxy-benzyl alcohol; 5-deoxyribose; Hydroquinone.
Boundary reactions, cytosol, both ways: 4,5-dihydroxy-2,3-pentanedione; Produced biomass; Peptidoglycan polymer (n-1 subunits).
Boundary reactions, extracellular space, both ways: meso-2,6-Diaminoheptanedioate; Acetate; Acetaldehyde; N-acetyl-D-glucosamine; Adenosine; Adenosylcobalamin; L-alanyl-L-aspartate; L-alanyl-L-glutamine; L-alanyl-L-glutamate; L-alanylglycine; L-alanyl-L-histidine; L-alanyl-L-leucine; L-alanyl-L-threonine; L-arabinose; Arabinotriose; Arbutin; Biotin; Butyrate; calcium(2+); Cob(I)alamin; Cob(II)alamin; Cadmium; cellobiose; L-cysteinylglycine; Chloride; Carbon dioxide; Co2+; chromate; Cu2+; Cytidine; 2-deoxyadenosine; Deoxycytidine; Dextrin; Deoxyguanosine; Deoxyinosine; Deoxyuridine; Ethanol; Fe2+; Fe3+; Formate; D-Fructose; D-Galactose; galactitol; D-Galacturonate; D-Glucosamine; glycolaldehyde; D-glucose; D-glucuronate; L-glutamine; Glycyl-L-asparagine; Glycyl-L-aspartate; Gly-Cys; Glycyl-L-glutamine; Glycyl-L-glutamate; Glycylleucine; Glycyl-L-methionine; Glycylphenylalanine; Glycylproline; Glycyl-L-tyrosine; Guanosine; proton; Water; Hg2+; Hypoxanthine; L-isoleucine; Indole; Inosine; Isobutyrate, 2-Methylpropanoate; potassium; D-lactate; L-lactate; Lactose; L-leucine; L-lysine; Maltose; D-Mannose; mannotriose (beta-1,4); Melibiose; D-Methionine; L-methionine; L-methionyl-L-alanine; L-methionine-R-sulfoxide; L-Methionine Sulfoxide; magnesium; Mn2+; D-Mannitol; Menaquinone 7; Sodium; Ammonium; NMN; O2; octadecanoate (n-C18:0); Lead; L-phenylalanine; Protoheme; hydrogenphosphate; Diphosphate; Putrescine; Riboflavin; L-Rhamnose; Salicin; D-glucitol; L-serine; Siroheme; sulfate; Spermidine; Stachyose; Succinate; Sucrose; Thymidine; Trehalose; L-tyrosine; Uridine; L-valine; Xanthine; aldehydo-D-xylose; Zinc.